CDP-diacylglycerol biosynthesis in Prevotella dentalis DSM 3688

Class: Phospholipid metabolism. Proteins placed by automatic annotation (unreviewed entries).

Sub-pathway: CDP-diacylglycerol from sn-glycerol 3-phosphate
Step 3 of 3: phosphatidate cytidylyltransferase (EC 2.7.7.41). Genes: Prede_0892 (F9D1M2)
  a 1,2-diacyl-sn-glycero-3-phosphate + CTP + H(+) = a CDP-1,2-diacyl-sn-glycerol + diphosphate [RHEA:16229]
